Protein translocation > peroxisome > importomer translocation system > receptor monoubiquitination system > membrane anchor component Pex22
Lolium perenne, MapMan bin assignment (PLAZA 5.0)

Identifier: 23.4.1.3.3
Parent bin: Protein translocation > peroxisome > importomer translocation system > receptor monoubiquitination system

Genes assigned to this bin (2):
- V3.Lp_chr2_0G24162
- V3.Lp_chr2_0G21688
